A KEGG organism pathway
Organism: Alkalicella caledoniensis (Prokaryotes > Bacteria > Clostridia > Alkalicella)
Projected from a reference pathway through KEGG orthologs, so not all of it need apply to this organism.

Interactions and regulation (reference wiring, genes placed by orthology)
Key: -> activation, -| inhibition, => induced expression, =| repressed expression, --- binding, -+- dissociation, ..> indirect effect, -/- lost interaction, ... state change.
Orthophosphate is linked to HYG86_02430 [phoR] (relation type not given)
HYG86_02430 [phoR] -> HYG86_09905 [phoB1]/HYG86_02435 [phoB1] (phosphorylation)
HYG86_04420 [regX3] => HYG86_01340 [pstS]
HYG86_06720 [degS]/HYG86_07325 [degS] -> HYG86_06715 [degU] (phosphorylation)
Bacitracin/Ramoplanin A2/Vancomycin is linked to HYG86_03825 [liaS] (relation type not given)
HYG86_09805 [vicK] -> HYG86_09800 [vicR] (phosphorylation)
HYG86_15445 [atoC] => HYG86_13900 [atoD]; HYG86_13905 [atoA]; HYG86_13910 [atoE]; HYG86_03475 [ACAT]/HYG86_13895 [ACAT]
rpoN => HYG86_15720 [pilA]
the complex of HYG86_17485 [cheA] + HYG86_03840 [mcp] group (HYG86_03840 [mcp], HYG86_05135 [mcp], HYG86_06570 [mcp], HYG86_10485 [mcp], HYG86_14555 [mcp], HYG86_14900 [mcp], HYG86_14950 [mcp], HYG86_15105 [mcp], HYG86_15150 [mcp], HYG86_02675 [mcp], HYG86_02715 [mcp], HYG86_02720 [mcp]) + HYG86_17490 [cheW] -> HYG86_17435 [cheY]; HYG86_02440 [cheB] (phosphorylation)
HYG86_02440 [cheB] -| HYG86_03840 [mcp] group (demethylation)
HYG86_01135 [cheR] -> HYG86_03840 [mcp] group (methylation)
HYG86_07260 [kinB] -> HYG86_10335 [spo0F] (phosphorylation)
HYG86_07815 [kinE] -> HYG86_10335 [spo0F]; spo0A (phosphorylation)
flgM -| HYG86_17505 [fliA]

Genes
HYG86_02430: HAMP domain-containing protein [K07636; EC 2.7.13.3]
HYG86_09905: response regulator transcription factor [K07658]
HYG86_02435: response regulator transcription factor [K07658]
HYG86_04420: response regulator transcription factor [K07776]
HYG86_01340: phosphate ABC transporter substrate-binding protein [K02040]
HYG86_09830: trypsin-like peptidase domain-containing protein [K04771; EC 3.4.21.107]
hag (HYG86_06595): flagellin Hag [K02406]
hag (HYG86_06600): flagellin Hag [K02406]
HYG86_17505: FliA/WhiG family RNA polymerase sigma factor [K02405]
HYG86_17410: motility protein A [K02556]
HYG86_05835: response regulator transcription factor [K07775]
HYG86_09805: HAMP domain-containing protein [K07652; EC 2.7.13.3]
HYG86_09800: response regulator transcription factor [K07668]
dnaA (HYG86_09580): chromosomal replication initiator protein DnaA [K02313]
HYG86_03835: M15 family metallopeptidase [K07260; EC 3.4.17.14]
HYG86_07250: M15 family metallopeptidase [K07260; EC 3.4.17.14]
HYG86_07260: ATP-binding protein [K07697; EC 2.7.13.3]
HYG86_07815: MEDS domain-containing protein [K13533; EC 2.7.13.3]
HYG86_10335: response regulator [K02490]
spo0A (HYG86_16015): sporulation transcription factor Spo0A [K07699]
HYG86_13125: NAD-dependent malic enzyme [K00027; EC 1.1.1.38]
HYG86_15020: ATP-binding cassette domain-containing protein [K09697; EC 7.2.2.4]
HYG86_15025: ABC transporter permease [K09696]
HYG86_15030: CPBP family intramembrane metalloprotease [K09696]
HYG86_14875: response regulator transcription factor [K07684]
csrA (HYG86_06640): carbon storage regulator CsrA [K03563]
HYG86_06720: sensor histidine kinase [K07777; EC 2.7.13.3]
HYG86_07325: sensor histidine kinase [K07777; EC 2.7.13.3]
HYG86_06715: response regulator transcription factor [K07692]
HYG86_03825: sensor histidine kinase [K11617; EC 2.7.13.3]
HYG86_07310: Flp family type IVb pilin [K02651]
HYG86_07315: Flp family type IVb pilin [K02651]
cpaB (HYG86_07295): Flp pilus assembly protein CpaB [K02279]
HYG86_07285: response regulator [K02282]
HYG86_07280: CpaF family protein [K02283; EC 7.4.2.8]
HYG86_07275: type II secretion system F family protein [K12510]
HYG86_07270: type II secretion system F family protein [K12511]
HYG86_07190: glutamine synthetase [K01915; EC 6.3.1.2]
glnA (HYG86_17775): type I glutamate--ammonia ligase [K01915; EC 6.3.1.2]
HYG86_15445: sigma-54-dependent Fis family transcriptional regulator [K07714]
HYG86_13900: 3-oxoacid CoA-transferase subunit A [K01034; EC 2.8.3.8, 2.8.3.9]
HYG86_13905: CoA transferase subunit B [K01035; EC 2.8.3.8, 2.8.3.9]
HYG86_13910: short-chain fatty acid transporter [K02106]
HYG86_03475: acetyl-CoA C-acetyltransferase [K00626; EC 2.3.1.9]
HYG86_13895: acetyl-CoA C-acetyltransferase [K00626; EC 2.3.1.9]
rpoN (HYG86_06210): RNA polymerase factor sigma-54 [K03092]
HYG86_15720: prepilin-type N-terminal cleavage/methylation domain-containing protein [K02650]
HYG86_01135: protein-glutamate O-methyltransferase CheR [K00575; EC 2.1.1.80]
HYG86_03840: methyl-accepting chemotaxis protein [K03406]
HYG86_05135: methyl-accepting chemotaxis protein [K03406]
HYG86_06570: methyl-accepting chemotaxis protein [K03406]
HYG86_10485: methyl-accepting chemotaxis protein [K03406]
HYG86_14555: methyl-accepting chemotaxis protein [K03406]
HYG86_14900: methyl-accepting chemotaxis protein [K03406]
HYG86_14950: Cache 3/Cache 2 fusion domain-containing protein [K03406]
HYG86_15105: methyl-accepting chemotaxis protein [K03406]
HYG86_15150: hypothetical protein [K03406]
HYG86_02675: hypothetical protein [K03406]
HYG86_02715: methyl-accepting chemotaxis protein [K03406]
HYG86_02720: methyl-accepting chemotaxis protein [K03406]
HYG86_17490: chemotaxis protein CheW [K03408]
HYG86_17485: chemotaxis protein CheA [K03407; EC 2.7.13.3]
HYG86_17435: response regulator [K03413]
HYG86_02440: chemotaxis response regulator protein-glutamate methylesterase [K03412; EC 3.1.1.61, 3.5.1.44]
HYG86_07870: TRAP transporter large permease [K11690]
HYG86_01790: Crp/Fnr family transcriptional regulator [K10914]
glsA (HYG86_12950): glutaminase A [K01425; EC 3.5.1.2]
HYG86_04095: response regulator [K07720]
HYG86_04180: response regulator [K07720]
flgM (HYG86_06665): flagellar biosynthesis anti-sigma factor FlgM [K02398]

This pathway is Two-component system - Alkalicella caledoniensis.
KEGG pathway acae02020
Class: Environmental Information Processing > Signal transduction

Two-component signal transduction systems enable bacteria to sense, respond, and adapt to changes in their environment or in their intracellular state. Each two-component system consists of a sensor protein-histidine kinase (HK) and a response regulator (RR). In the prototypical two-component pathway, the sensor HK phosphorylates its own conserved His residue in response to a signal(s) in the environment. Subsequently, the phosphoryl group of HK is transferred onto a specific Asp residue on the RR. The activated RR can then effect changes in cellular physiology, often by regulating gene expression. Two-component pathways thus often enable cells to sense and respond to stimuli by inducing changes in transcription.
